TCA cycle in Mumia ZJ1417

Genome GCF_014127285.1 (Actinomycetota); 11 of 16 orthologous groups present.

- GltA, Citrate synthase (COG0372; EC 2.3.3.16): H4N58_RS01935 (WP_167001298.1, 271 aa), H4N58_RS03765 (WP_167001600.1, 372 aa), H4N58_RS16380 (WP_167005604.1, 437 aa)
- AcnA, Aconitase A (COG1048; EC 4.2.1.3): H4N58_RS11170 (WP_167250706.1, 942 aa)
- IcdM, Isocitrate dehydrogenase (COG2838; EC 1.1.1.42): H4N58_RS12615 (WP_208322890.1, 738 aa)
- LeuB, Isocitrate dehydrogenase (COG0473; EC 1.1.1.42): H4N58_RS13150 (WP_167003750.1, 354 aa)
- SucA, 2-oxoglutarate dehydrogenase complex, dehydrogenase (E1) component (COG0567; EC 1.2.4.2): H4N58_RS05815 (WP_167007477.1, 1226 aa)
- SucD, Succinyl-CoA synthetase, alpha subunit (COG0074; EC 6.2.1.5): H4N58_RS05070 (WP_167248811.1, 521 aa), H4N58_RS16050 (WP_167005443.1, 297 aa)
- SucC, Succinyl-CoA synthetase, beta subunit (COG0045; EC 6.2.1.5): H4N58_RS16055 (WP_167251661.1, 387 aa)
- SdhA, Succinate dehydrogenase, flavoprotein subunit (COG1053; EC 1.3.5.1): H4N58_RS14260 (WP_167250104.1, 551 aa), H4N58_RS15905 (WP_167005366.1, 657 aa), H4N58_RS19315 (WP_243842813.1, 479 aa)
- SdhB/FrdB, Succinate dehydrogenase, Fe-S protein subunit (COG0479; EC 1.3.5.1): H4N58_RS15900 (WP_167005363.1, 248 aa)
- FumC, Fumarase hydratase, class II (COG0114; EC 4.2.1.2): H4N58_RS04580 (WP_167248863.1, 464 aa)
- Mdh, Malate dehydrogenase (COG0039; EC 1.1.1.37): H4N58_RS14915 (WP_167249964.1, 322 aa), H4N58_RS16005 (WP_167251665.1, 329 aa)
Not found in this genome: AcnB (COG1049), Icd (COG0538), TtdA (COG1951), FumA (COG1838), AllD (COG2055)
